Monobactam biosynthesis - Neisseria macacae
KEGG pathway nmb00261
Organism: Neisseria macacae (Prokaryotes > Bacteria > Betaproteobacteria > Neisseria)
Genes are placed on KEGG's reference pathway by orthology. The organism may not use every step.
Only part of this genome's gene assignments is listed here.
Class: Metabolism > Biosynthesis of other secondary metabolites

Reactions:
  L-Aspartate => 4-Phospho-L-aspartate. ATP + L-Aspartate <=> ADP + 4-Phospho-L-aspartate (R00480, EC 2.7.2.4). Catalysed by aspartate kinase: MON40_09780.
  Sulfate => Adenylyl sulfate. ATP + Sulfate <=> Diphosphate + Adenylyl sulfate (R00529, EC 2.7.7.4). Catalysed by sulfate adenylyltransferase subunit 1: MON40_03020; sulfate adenylyltransferase subunit 2: cysD (MON40_04045).
  Pyruvate + L-Aspartate 4-semialdehyde => (2S,4S)-4-Hydroxy-2,3,4,5-tetrahydrodipicolinate. L-Aspartate 4-semialdehyde + Pyruvate <=> (2S,4S)-4-Hydroxy-2,3,4,5-tetrahydrodipicolinate + H2O (R10147, EC 4.3.3.7). Catalysed by 4-hydroxy-tetrahydrodipicolinate synthase: dapA (MON40_08720).
  (2S,4S)-4-Hydroxy-2,3,4,5-tetrahydrodipicolinate => 2,3,4,5-Tetrahydrodipicolinate. 2,3,4,5-Tetrahydrodipicolinate + NAD+ + H2O <=> (2S,4S)-4-Hydroxy-2,3,4,5-tetrahydrodipicolinate + NADH + H+ (R04198, EC 1.17.1.8). Catalysed by 4-hydroxy-tetrahydrodipicolinate reductase: dapB (MON40_02195).
  (2S,4S)-4-Hydroxy-2,3,4,5-tetrahydrodipicolinate => 2,3,4,5-Tetrahydrodipicolinate. 2,3,4,5-Tetrahydrodipicolinate + NADP+ + H2O <=> (2S,4S)-4-Hydroxy-2,3,4,5-tetrahydrodipicolinate + NADPH + H+ (R04199, EC 1.17.1.8). Catalysed by 4-hydroxy-tetrahydrodipicolinate reductase: dapB.

Other genes on the map:
  asd (MON40_10980): aspartate-semialdehyde dehydrogenase [K00133; EC 1.2.1.11]
